Organism: Spiroplasma apis B31. Proteins placed by automatic annotation (unreviewed entries).

Member: ribonucleoside-diphosphate reductase (EC 1.17.4.1). Genes: nrdF (SAPIS_v1c09320, V5RJ94), nrdE (SAPIS_v1c09300, V5RLP4)
  a 2'-deoxyribonucleoside 5'-diphosphate + [thioredoxin]-disulfide + H2O = a ribonucleoside 5'-diphosphate + [thioredoxin]-dithiol [RHEA:23252]

Pathway: DNA replication (genetic information processing) in Spiroplasma apis B31.
